1,4-dihydroxy-2-naphthoate biosynthesis in Oceanithermus profundus DSM 14977

Class: Quinol/quinone metabolism. Proteins placed by automatic annotation (unreviewed entries).

Other members. Genes: Ocepr_1107 (E4U7W5)
